Target: A6IA35
Organism: Rattus norvegicus (translated from human by orthology)
Evidence: text mining, prediction, high-throughput screens or automatic expansion of pathway diagrams; not curated as such by hand
Identifier: A6IA35

Text-mined or predicted regulation:
1. Transcription factors without a cited paper, each regulates transcription of A6IA35: A0A8I5ZMQ8, E2f4, Ets1, Fos, Foxa1, Hnf4a, Tfap2c [PAZAR, DoRothEA confidence D]